RNA polymerase in Avibacterium paragallinarum FARPER-174

Genome GCF_003864155.1 (Gammaproteobacteria); 6 of 16 orthologous groups present.

- RpoA, DNA-directed RNA polymerase, alpha subunit/40 kD subunit (COG0202): EIA51_RS00670 (WP_021724701.1, 329 aa)
- RpoB, DNA-directed RNA polymerase, beta subunit/140 kD subunit (COG0085): EIA51_RS10820 (WP_035686329.1, 1342 aa)
- RpoC, DNA-directed RNA polymerase, beta' subunit/160 kD subunit (COG0086): EIA51_RS10815 (WP_035686326.1, 1420 aa)
- RpoD, DNA-directed RNA polymerase, sigma subunit (sigma70/sigma32) (COG0568): EIA51_RS01335 (WP_035687513.1, 620 aa), EIA51_RS10220 (WP_017806367.1, 281 aa)
- RpoE, DNA-directed RNA polymerase specialized sigma subunit, sigma24 family (COG1595): EIA51_RS00970 (WP_017805481.1, 191 aa), EIA51_RS02310 (WP_035689371.1, 120 aa)
- RpoZ, DNA-directed RNA polymerase, subunit K/omega (COG1758): EIA51_RS03185 (WP_035689000.1, 88 aa)
Not found in this genome: RpoE (COG3343), RpoEps (COG5503), RpoF (COG1460), RpoN (COG1508), FliA (COG1191), RPB5 (COG2012), RPB7 (COG1095), RPB9 (COG1594), RPB11 (COG1761), RPC10 (COG1996)
